A KEGG organism pathway
Organism: Methanochimaera problematica (Prokaryotes > Archaea > Methanobacteriota > Methanochimaera)
Projected from a reference pathway through KEGG orthologs, so not all of it need apply to this organism.
Only part of this genome's gene assignments is listed here.

Reactions
5-Oxopentanoate <=> Glutarate. 5-Oxopentanoate + NAD+ + H2O <=> Glutarate + NADH + H+ (R02401, EC 1.2.1.20). Catalysed by succinate-semialdehyde dehydrogenase / glutarate-semialdehyde dehydrogenase: F1737_00585.
Acetoacetyl-CoA => Acetyl-CoA. 2 Acetyl-CoA <=> CoA + Acetoacetyl-CoA (R00238, EC 2.3.1.9). Catalysed by acetyl-CoA C-acetyltransferase: F1737_08445.
Enzyme N6-(dihydrolipoyl)lysine => Enzyme N6-(lipoyl)lysine. Enzyme N6-(dihydrolipoyl)lysine + NAD+ <=> Enzyme N6-(lipoyl)lysine + NADH + H+ (R07618, EC 1.8.1.4). Catalysed by dihydrolipoyl dehydrogenase: F1737_00415.

This pathway is Lysine degradation - Methanochimaera problematica.
KEGG pathway mefw00310
Class: Metabolism > Amino acid metabolism
